MapMan bin: Chromatin organisation > DNA methylation > RNA-directed DNA methylation (RdDM) pathway > de novo DNA methylase (DRM)
Species: Brassica napus
Database: MapMan bin assignment (PLAZA 5.0)
Identifier: 12.5.1.11
Parent bin: Chromatin organisation > DNA methylation > RNA-directed DNA methylation (RdDM) pathway

Genes assigned to this bin (7):
A02p02650, A02p02660, A07p35820, A10p24030, C02p07150, C06p40380, C09p62500
